# One carbon pool by folate - Malaciobacter canalis
KEGG pathway acaa00670
Organism: Malaciobacter canalis (Prokaryotes > Bacteria > Campylobacterota > Malaciobacter)
Derived from the reference map by orthology, which does not show that the pathway is active here.
Class: Metabolism > Metabolism of cofactors and vitamins

C1-unit interconversion, prokaryotes (module M00140, partly present):
1) Tetrahydrofolate <=> 5,10-Methylenetetrahydrofolate. 5,10-Methylenetetrahydrofolate + Glycine + H2O <=> Tetrahydrofolate + L-Serine (R00945, EC 2.1.2.1). Catalysed by glycine hydroxymethyltransferase: glyA2 (ACAN_0037), glyA1 (ACAN_0851).
2) 5,10-Methylenetetrahydrofolate <=> 5,10-Methenyltetrahydrofolate. 5,10-Methylenetetrahydrofolate + NADP+ <=> 5,10-Methenyltetrahydrofolate + NADPH (R01220, EC 1.5.1.5). Catalysed by methylenetetrahydrofolate dehydrogenase (NADP+) / methenyltetrahydrofolate cyclohydrolase: folD (ACAN_0834).
3) 5,10-Methenyltetrahydrofolate <=> 10-Formyltetrahydrofolate. 5,10-Methenyltetrahydrofolate + H2O <=> 10-Formyltetrahydrofolate + H+ (R01655, EC 3.5.4.9). Catalysed by methylenetetrahydrofolate dehydrogenase (NADP+) / methenyltetrahydrofolate cyclohydrolase: folD.
4) 10-Formyltetrahydrofolate <=> Tetrahydrofolate. Reaction R00943. No gene is listed for this step.

Further reactions:
5-Methyltetrahydrofolate <=> Tetrahydrofolate. 5-Methyltetrahydrofolate + L-Homocysteine <=> Tetrahydrofolate + L-Methionine (R00946, EC 2.1.1.13). Catalysed by 5-methyltetrahydrofolate--homocysteine methyltransferase: metH (ACAN_0183).
5,10-Methylenetetrahydrofolate <=> Dihydrofolate. dUMP + 5,10-Methylenetetrahydrofolate <=> Dihydrofolate + dTMP (R02101, EC 2.1.1.45). Catalysed by thymidylate synthase: thyA (ACAN_2413).
Dihydrofolate <=> Tetrahydrofolate. Tetrahydrofolate + NAD+ <=> Dihydrofolate + NADH + H+ (R00936, EC 1.5.1.3). Catalysed by dihydrofolate reductase: folA (ACAN_2412).
Dihydrofolate <=> Tetrahydrofolate. Tetrahydrofolate + NADP+ <=> Dihydrofolate + NADPH + H+ (R00939, EC 1.5.1.3). Catalysed by dihydrofolate reductase: folA.
Folinic acid => 5,10-Methenyltetrahydrofolate. ATP + Folinic acid + H+ <=> ADP + Orthophosphate + 5,10-Methenyltetrahydrofolate (R02301, EC 6.3.3.2). Catalysed by 5-formyltetrahydrofolate cyclo-ligase: fau (ACAN_1802).
5,10-Methenyltetrahydrofolate => Tetrahydrofolate. 5'-Phosphoribosylglycinamide + 5,10-Methenyltetrahydrofolate + H2O <=> 5'-Phosphoribosyl-N-formylglycinamide + Tetrahydrofolate (R04326, EC 2.1.2.2). Catalysed by phosphoribosylglycinamide formyltransferase 1: purN (ACAN_2789).
10-Formyltetrahydrofolate => Tetrahydrofolate. 10-Formyltetrahydrofolate + H2O <=> Formate + Tetrahydrofolate (R00944, EC 3.5.1.10). Catalysed by formyltetrahydrofolate deformylase: purU (ACAN_1556).
10-Formyltetrahydrofolate => Tetrahydrofolate. L-Methionyl-tRNA + 10-Formyltetrahydrofolate <=> Tetrahydrofolate + N-Formylmethionyl-tRNA (R03940, EC 2.1.2.9). Catalysed by methionyl-tRNA formyltransferase: fmt (ACAN_2089), ACAN_2667.
10-Formyltetrahydrofolate <=> Tetrahydrofolate. 10-Formyltetrahydrofolate + 5'-Phosphoribosylglycinamide <=> Tetrahydrofolate + 5'-Phosphoribosyl-N-formylglycinamide (R04325, EC 2.1.2.2). Catalysed by phosphoribosylglycinamide formyltransferase 1: purN.
10-Formyltetrahydrofolate <=> Tetrahydrofolate. 10-Formyltetrahydrofolate + 1-(5'-Phosphoribosyl)-5-amino-4-imidazolecarboxamide <=> Tetrahydrofolate + 1-(5'-Phosphoribosyl)-5-formamido-4-imidazolecarboxamide (R04560, EC 2.1.2.3). Catalysed by phosphoribosylaminoimidazolecarboxamide formyltransferase / IMP cyclohydrolase: purH (ACAN_2142).
Folate => Tetrahydrofolate. Tetrahydrofolate + 2 NAD+ <=> Folate + 2 NADH + 2 H+ (R00937, EC 1.5.1.3). Catalysed by dihydrofolate reductase: folA.
Folate => Tetrahydrofolate. Tetrahydrofolate + 2 NADP+ <=> Folate + 2 NADPH + 2 H+ (R00940, EC 1.5.1.3). Catalysed by dihydrofolate reductase: folA.
Folate <=> Dihydrofolate. Dihydrofolate + NAD+ <=> Folate + NADH + H+ (R02235, EC 1.5.1.3). Catalysed by dihydrofolate reductase: folA.
Folate <=> Dihydrofolate. Dihydrofolate + NADP+ <=> Folate + NADPH + H+ (R02236, EC 1.5.1.3). Catalysed by dihydrofolate reductase: folA.
